Pathway: Nucleotide excision repair - Corynebacterium uterequi
KEGG pathway cut03420
Organism: Corynebacterium uterequi (Prokaryotes > Bacteria > Actinomycetota > Corynebacterium)
Genes are placed on KEGG's reference pathway by orthology. The organism may not use every step.
Class: Genetic Information Processing > Replication and repair

[Genes]
- mfd (CUTER_03740): transcription-repair coupling factor [K03723; EC 5.6.2.4]
- uvrA (CUTER_05005): Excinuclease ABC subunit A [K03701]
- uvrB (CUTER_04975): Excinuclease ABC subunit B [K03702]
- uvrC (CUTER_05860): Excinuclease ABC subunit C [K03703]
- CUTER_02660: DNA/RNA helicase, superfamily I [K03657; EC 5.6.2.4]
- uvrD2 (CUTER_02675): DNA/RNA helicase, superfamily I [K03657; EC 5.6.2.4]
- uvrD1 (CUTER_03370): ATP-dependent DNA helicase PcrA [K03657; EC 5.6.2.4]
- CUTER_04945: DNA polymerase I [K02335; EC 2.7.7.7]
- ligA (CUTER_04595): DNA ligase, NAD-dependent [K01972; EC 6.5.1.2]
- CUTER_03135: DNA/RNA helicase, superfamily II [K10843; EC 5.6.2.4]
